Phospholipid metabolism in Anaerofustis stercorihominis DSM 17244

Class: Lipid metabolism. Proteins placed by automatic annotation (unreviewed entries).

Member: acyl phosphate:glycerol-3-phosphate acyltransferase (EC 2.3.1.275). Genes: plsY (ANASTE_00850, B1C7Z6)
  an acyl phosphate + sn-glycerol 3-phosphate = a 1-acyl-sn-glycero-3-phosphate + phosphate [RHEA:34075]
Member: phosphate acyltransferase (EC 2.3.1.274). Genes: plsX (ANASTE_01744, B1C8X6)
  a fatty acyl-[ACP] + phosphate = an acyl phosphate + holo-[ACP] [RHEA:42292]
